A KEGG organism pathway
Organism: Aromatoleum petrolei (Prokaryotes > Bacteria > Betaproteobacteria > Aromatoleum)
Derived from the reference map by orthology, which does not show that the pathway is active here.

[Reactions]
* D-Glucose 1-phosphate => dTDP-glucose. dTTP + D-Glucose 1-phosphate <=> Diphosphate + dTDP-glucose (R02328, EC 2.7.7.24). Catalysed by glucose-1-phosphate thymidylyltransferase: rmlA (ToN1_21470).
* dTDP-glucose => dTDP-4-oxo-6-deoxy-D-glucose. dTDP-glucose <=> dTDP-4-oxo-6-deoxy-D-glucose + H2O (R06513, EC 4.2.1.46). Catalysed by dTDP-glucose 4,6-dehydratase: rmlB (ToN1_21480).

The pathway described above: Acarbose and validamycin biosynthesis - Aromatoleum petrolei
KEGG pathway apet00525
Class: Metabolism > Biosynthesis of other secondary metabolites
